Spermidine biosynthesis in Catenibacillus scindens

Class: Amine and polyamine biosynthesis. Proteins placed by automatic annotation (unreviewed entries).

Sub-pathway: spermidine from putrescine
Step 1 of 1: spermidine synthase (EC 2.5.1.16). Genes: speE (HNP82_001224, A0A7W8H914)
  S-adenosyl 3-(methylsulfanyl)propylamine + putrescine = S-methyl-5'-thioadenosine + spermidine + H(+) [RHEA:12721]
